Cysteine biosynthesis I

Organism: Aegilops tauschii
Source: Plant Reactome R-ATA-1119331; GO: L-cysteine biosynthetic process (GO:0019344)

Inferred computationally, by protein orthology, from the curated rice pathway; names of forms and residue numbers follow that pathway's proteins.

Parent pathway: Amino acid biosynthesis

Steps in order:

Reaction 1: Serine O-acetyltransferase
Inputs: L-Ser + Ac-CoA
Outputs: OAcSer + CoA-SH
Takes place in: cytosol
Catalysed by: Serine O-acetyltransferase, L-serine O-acetyltransferase activity (EC 2.3.1.30)
Where:
  L-Ser = L-serine zwitterion
  Ac-CoA = acetyl-CoA(4-)
  OAcSer = O-acetyl-L-serine
  CoA-SH = coenzyme A(4-)
  Serine O-acetyltransferase = any of AET3Gv20679800, AET4Gv20777800, LOC109772852, AET1Gv20853600
Followed by: step 2

Reaction 2: Cysteine synthase
Inputs: OAcSer + H2S
Outputs: L-Cys + CH3COO-
Takes place in: cytosol
Catalysed by: Cysteine synthase, cysteine synthase activity (EC 2.5.1.47)
Where:
  H2S = hydrosulfide
  L-Cys = L-cysteine zwitterion
  CH3COO- = acetic acid
  Cysteine synthase = any of LOC109747536, AET3Gv20188600

Genes (6): AET1Gv20853600, AET3Gv20188600, AET3Gv20679800, AET4Gv20777800, LOC109747536, LOC109772852